Organism: Maribacter ulvicola. Proteins placed by automatic annotation (unreviewed entries).

Sub-pathway: (R)-pantoate from 3-methyl-2-oxobutanoate
Step 1 of 2: 3-methyl-2-oxobutanoate hydroxymethyltransferase (EC 2.1.2.11). Genes: panB (SAMN05421797_102206, A0A1N6U629)
  (6R)-5,10-methylene-5,6,7,8-tetrahydrofolate + 3-methyl-2-oxobutanoate + H2O = 2-dehydropantoate + (6S)-5,6,7,8-tetrahydrofolate [RHEA:11824]

Sub-pathway: beta-alanine from L-aspartate
Step 1 of 1: aspartate 1-decarboxylase (EC 4.1.1.11). Genes: panD (SAMN05421797_101187, A0A1N6NY93)
  L-aspartate + H(+) = beta-alanine + CO2 [RHEA:19497]

Sub-pathway: (R)-pantothenate from (R)-pantoate and beta-alanine
Step 1 of 1: pantoate--beta-alanine ligase (AMP-forming) (EC 6.3.2.1). Genes: panC (SAMN05421797_101186, A0A1N6NY62)
  (R)-pantoate + beta-alanine + ATP = (R)-pantothenate + AMP + diphosphate + H(+) [RHEA:10912]

Pathway: (R)-pantothenate biosynthesis (cofactor biosynthesis) in Maribacter ulvicola.
